# Other types of O-glycan biosynthesis - Mycobacterium florentinum
KEGG pathway mfj00514
Organism: Mycobacterium florentinum (Prokaryotes > Bacteria > Actinomycetota > Mycobacterium)
Projected from a reference pathway through KEGG orthologs, so not all of it need apply to this organism.
Class: Metabolism > Glycan biosynthesis and metabolism

O-linked glycosylation is the attachment of monosaccharides to the hydroxyl groups of amino acids, mostly serine and threonine, and is found in eukaryotes, archaea and bacteria. O-glycans exhibit diverse types of modifications where the innermost monosaccharide is N-acetylgalactosamine (map00512), mannose in mammals (map00515), and others (this map) including N-acetylglucosamine, fucose, glucose, galactose, mannose in yeast and arabinose in plants.

## Reactions
* Dolichyl phosphate D-mannose + [Protein]-L-serine <=> Dolichyl phosphate + G13027 (R07620, EC 2.4.1.109). Catalysed by dolichyl-phosphate-mannose-protein mannosyltransferase: MFLOJ_46320.
